Clusters of the STRING functional association network
Organism: Pantoea vagans
Each line gives the genes, then the name.

ALV91040.1, ALV91041.1, deoC, deoA, deoB, deoD, upp, ALV91698.1, udk, tdk, ALV92461.1, add, gpt, ALV93917.1, ALV94447.1 -> Mixed, incl. UMP salvage, and Pyrimidine nucleoside metabolic process
deoC, deoA, deoB, deoD, upp, ALV91698.1, udk, tdk, gpt, ALV93917.1 -> Mixed, incl. UMP salvage, and Pyrimidine nucleoside metabolic process
deoD, upp, udk, tdk, gpt -> Nucleoside kinase activity, and Purine nucleoside metabolic process
deoC, deoA, deoB, ALV91698.1, ALV93917.1 -> Pyrimidine nucleoside metabolic process, and Deoxyribonucleotide catabolic process
bioH, thiM, thiD, ALV92228.1, ALV92278.1, bioD, ALV92987.1, ALV92988.1, bioB, bioA, thiC, thiE, tdh, kbl -> Biotin metabolic process, and Thiamine diphosphate metabolic process
bioD, ALV92987.1, ALV92988.1, bioB, bioA -> Biotin metabolic process
thiM, thiD, ALV92278.1, thiC, thiE -> Thiamine diphosphate metabolic process
queF, queE, queD, nrdF, ALV91322.1, nrdI, ALV91324.1, ALV91325.1, queH, ALV91340.1, grcA, ALV91642.1, ALV91643.1, ALV91644.1, folE, dcd, ALV92500.1, queC, ALV93607.1, ALV93608.1, ALV93847.1 -> Mixed, incl. Queuosine metabolic process, and Oxidoreductase activity, acting on CH or CH2 groups, disulfide as acceptor
queF, queE, queD, queH, ALV91340.1, grcA, folE, queC, ALV93607.1, ALV93608.1, ALV93847.1 -> Queuosine metabolic process, and Glycine radical
queF, queE, queD, folE, queC -> Queuosine biosynthesis
nrdF, ALV91322.1, nrdI, ALV91324.1, ALV91325.1, ALV91642.1, ALV91643.1, ALV91644.1, dcd, ALV92500.1 -> Mixed, incl. Ribonucleoside-diphosphate reductase complex, and dUTPase
ALV91642.1, ALV91643.1, ALV91644.1, dcd, ALV92500.1 -> Ribonucleoside-diphosphate reductase complex, and dUTPase
nrdF, ALV91322.1, nrdI, ALV91324.1, ALV91325.1 -> Ribonucleoside-diphosphate reductase complex, and DUF883 N-terminal domain
ALV92087.1, ansA, ALV92089.1, ALV92090.1, ALV92091.1, topB, ALV92093.1, cobO, ALV92131.1, ALV92132.1, ALV93522.1, gpmB, yjjX, ALV93609.1, ALV93610.1, ALV93611.1 -> Mostly uncharacterized, incl. Peptidase family S49, and Asparaginase activity
ALV92087.1, ansA, ALV92089.1, ALV92090.1, ALV92091.1, topB, ALV92093.1 -> Mixed, incl. Peptidase family S49, and Asparaginase activity
cobO, ALV92131.1, ALV92132.1, ALV93522.1, gpmB, yjjX -> Mixed, incl. Peptidase family S49, and Phosphoglycerate mutase activity
ALV92624.1, ALV92625.1, ALV92626.1, ALV92854.1, ALV92855.1, ALV92856.1, ALV92857.1 -> Mixed, incl. L-amino acid transport, and Thiamine pyrophosphate enzyme, central domain
mltA, ALV91232.1, ALV91953.1, smrA, ALV92826.1, ALV92827.1, msbA, dusC, rhlE, ALV92972.1, ALV92973.1, ALV92974.1, clsB, ALV92976.1 -> Mostly uncharacterized, incl. ThiF family, and Lipid transport
mltA, ALV91232.1, ALV91953.1, smrA, ALV92826.1, ALV92827.1, msbA -> Mixed, incl. ThiF family, and Lipid transport
rpsF, rpsP, era, ndk, rpsB, rpsI -> Mixed, incl. GTP metabolic process, and Ribosomal protein S5 domain 2-type fold
ALV92972.1, ALV92973.1, ALV92974.1, clsB, ALV92976.1 -> Mixed, incl. Cardiolipin synthase activity, and Endonuclease/Exonuclease/phosphatase family
hemB, cysG, ALV90749.1, nirD, ALV90751.1, crp, ALV91012.1, cysJ, cysI, cysH, cobA, cysD, cysN, cysC, ALV91293.1, ALV91294.1, ALV91376.1, ALV91423.1, bepA, ALV91429.1, ALV91473.1, ALV91474.1, cysW, cysA, cysM, cysK, lolB, hemA, ALV91961.1, ALV91962.1, ntrB, ALV91964.1, nirD-2, ALV91965.1, cobA-2, ALV93100.1, ushA, ALV93136.1, hemL, ALV93935.1, xerC, ALV93937.1, dapF, ALV93938.1, cyaA, hemC, hemD, ALV93941.1, ALV93942.1, cysE, ALV94202.1 -> Mixed, incl. Sulfur metabolism, and Heme metabolic process
cysG, ALV90749.1, nirD, ALV90751.1, ALV91012.1, cysJ, cysI, cysH, cobA, cysD, cysN, cysC, ALV91376.1, ALV91429.1, ALV91473.1, ALV91474.1, cysW, cysA, cysM, cysK, ALV91961.1, ALV91962.1, ntrB, ALV91964.1, nirD-2, ALV91965.1, ALV93100.1, ushA, ALV93136.1, cysE, ALV94202.1 -> Sulfur metabolism, and Nitrogen metabolism
ALV91012.1, cysJ, cysI, cysH, cobA, cysD, cysN, cysC, ALV91429.1, ALV91473.1, ALV91474.1, cysW, cysA, cysM, cysK, ALV93100.1, cysE, ALV94202.1 -> Hydrogen sulfide metabolic process, and Sulfate transport
cysJ, cysI, cysH, cobA, cysD, cysN, cysC, ALV91429.1, ALV91473.1, ALV91474.1, cysW, cysA, ALV94202.1 -> Hydrogen sulfide metabolic process, and Sulfate transport
cysJ, cysI, cysH, cobA, cysD, cysN, cysC -> Hydrogen sulfide metabolic process
ALV91429.1, ALV91473.1, ALV91474.1, cysW, cysA, ALV94202.1 -> Sulfate transport
ALV91012.1, cysM, cysK, ALV93100.1, cysE -> Cysteine biosynthetic process from serine
cysG, ALV90749.1, nirD, ALV90751.1, ALV91376.1, ALV91961.1, ALV91962.1, ntrB, ALV91964.1, nirD-2, ALV91965.1 -> Mixed, incl. Nitrate assimilation, and Nitrate import
cysG, nirD, ALV90751.1, ALV91376.1, nirD-2, ALV91965.1 -> Nitrate assimilation, and Gas transport
hemB, crp, ALV91293.1, ALV91294.1, lolB, hemA, cobA-2, hemL, ALV93935.1, xerC, ALV93937.1, dapF, ALV93938.1, cyaA, hemC, hemD, ALV93941.1, ALV93942.1 -> Mixed, incl. Heme metabolic process, and DNA integration
hemB, ALV91293.1, ALV91294.1, lolB, hemA, cobA-2, hemL, hemC, hemD, ALV93941.1, ALV93942.1 -> Heme metabolic process, and Cytochrome C assembly protein
hemB, hemA, cobA-2, hemL, hemC -> Protoporphyrinogen IX metabolic process
ALV93935.1, xerC, ALV93937.1, dapF, ALV93938.1 -> Mixed, incl. DNA integration, and Amino-acid racemase activity
nfuA, ALV91052.1, ygfZ, ALV91181.1, ALV91182.1, ALV91183.1, csdE, ALV91234.1, iscR, iscS, ALV92401.1, ALV92516.1, ALV92517.1, ALV92518.1, ALV92519.1, sufC, ALV92521.1, sufA, ALV92728.1, moeB, thiI, erpA, tusA, ALV94046.1 -> Iron-sulfur cluster assembly, and Sulfur relay system
nfuA, ALV91052.1, csdE, ALV91234.1, iscR, iscS, ALV92401.1, ALV92516.1, ALV92517.1, ALV92518.1, ALV92519.1, sufC, ALV92521.1, sufA, moeB, thiI, tusA, ALV94046.1 -> Iron-sulfur cluster assembly, and Sulfur relay system
iscR, iscS, moeB, thiI, tusA -> tRNA thio-modification, and 2Fe-2S
ALV92517.1, ALV92518.1, ALV92519.1, sufC, ALV92521.1 -> Iron-sulfur cluster assembly complex, and Selenocysteine lyase activity
ygfZ, ALV91181.1, ALV91182.1, ALV91183.1, ALV92728.1, erpA -> Mixed, incl. Modified amino acid binding, and Succinate metabolic process
ALV91202.1, ALV91448.1, ALV91449.1, ALV91451.1, ALV94300.1, ALV91452.1, napB, ALV91454.1, ALV91455.1, ALV92152.1, ALV92893.1, ALV92977.1, ALV92978.1, moaE, moaD, moaC, moaB, moaA, ALV92983.1, modC, modB, modA, ALV92997.1, ALV92998.1, ALV92999.1, mogA, fdhD, ALV94015.1, ALV94016.1, fdxH, ALV94018.1, fdhE, ALV94021.1, ALV94023.1, ALV94024.1, ALV94131.1, mobA -> Mixed, incl. Prosthetic group metabolic process, and Formate dehydrogenase (NAD+) activity
